Organism: Setaria viridis
Source: MapMan bin assignment (PLAZA 5.0)

Protein factor (1):
LOC117838108

Protein (1):
- LOC117848509 (protein RRC1)

U2AF auxiliary factor heterodimer (6):
LOC117833080 LOC117861277 LOC117849461 LOC117857578 LOC117845676 LOC117833318

Protein factor (1):
LOC117840953

Factor 3A complex (3):
LOC117838702, LOC117857109, LOC117859226

Factor 3B complex (10):
- LOC117840827 (spliceosome-associated protein 130 A)
- LOC117841719 (spliceosome-associated protein 130 A)
- LOC117838640 (uncharacterized LOC117838640)
- LOC117838243 (splicing factor 3B subunit 6-like protein)
- LOC117854034 (uncharacterized LOC117854034)
- LOC117861598 (uncharacterized protein At4g14342)
- LOC117841652 (uncharacterized LOC117841652)
- LOC140222041 (uncharacterized LOC140222041)
- LOC117846583 (uncharacterized protein At4g14342)
- LOC117863010 (spliceosome-associated protein 130 A-like)

Factor (2):
- LOC117843524 (PHD finger-like domain-containing protein 5A)
- LOC117847219 (PHD finger-like domain-containing protein 5A)

Factor (1):
- LOC117862204 (uncharacterized LOC117862204)

Factor (1):
LOC117840179

Factor (1):
- LOC117852057 (DNA-damage-repair/toleration protein 111)

Factor (1):
- LOC117863317 (splicing factor-like protein 1)

MapMan bin: RNA processing > pre-mRNA splicing > U2-type-intron-specific major spliceosome > U2 small nuclear ribonucleoprotein particle (snRNP)
Identifier: 16.2.1.2
Parent bin: RNA processing > pre-mRNA splicing > U2-type-intron-specific major spliceosome
Child terms with annotated genes: RNA processing > pre-mRNA splicing > U2-type-intron-specific major spliceosome > U2 small nuclear ribonucleoprotein particle (snRNP) > protein factor (U2A) (1); RNA processing > pre-mRNA splicing > U2-type-intron-specific major spliceosome > U2 small nuclear ribonucleoprotein particle (snRNP) > snRNP-associated protein (SR140) (1); RNA processing > pre-mRNA splicing > U2-type-intron-specific major spliceosome > U2 small nuclear ribonucleoprotein particle (snRNP) > U2AF pre-RNA splicing auxiliary factor heterodimer (6); RNA processing > pre-mRNA splicing > U2-type-intron-specific major spliceosome > U2 small nuclear ribonucleoprotein particle (snRNP) > protein factor (U2B) (1); RNA processing > pre-mRNA splicing > U2-type-intron-specific major spliceosome > U2 small nuclear ribonucleoprotein particle (snRNP) > splicing factor 3A complex (3); RNA processing > pre-mRNA splicing > U2-type-intron-specific major spliceosome > U2 small nuclear ribonucleoprotein particle (snRNP) > splicing factor 3B complex (10); RNA processing > pre-mRNA splicing > U2-type-intron-specific major spliceosome > U2 small nuclear ribonucleoprotein particle (snRNP) > pre-mRNA splicing factor (PHF5) (2); RNA processing > pre-mRNA splicing > U2-type-intron-specific major spliceosome > U2 small nuclear ribonucleoprotein particle (snRNP) > pre-mRNA splicing factor (SPF30) (1); RNA processing > pre-mRNA splicing > U2-type-intron-specific major spliceosome > U2 small nuclear ribonucleoprotein particle (snRNP) > pre-mRNA splicing factor (SPF31) (1); RNA processing > pre-mRNA splicing > U2-type-intron-specific major spliceosome > U2 small nuclear ribonucleoprotein particle (snRNP) > pre-mRNA splicing factor (SFPS/DRT111) (1); RNA processing > pre-mRNA splicing > U2-type-intron-specific major spliceosome > U2 small nuclear ribonucleoprotein particle (snRNP) > pre-mRNA splicing factor (SF1) (1)
